Organism: Litorivivens lipolytica. Proteins placed by automatic annotation (unreviewed entries).

Sub-pathway: isopentenyl diphosphate from 1-deoxy-D-xylulose 5-phosphate
Step 1 of 6: 1-deoxy-D-xylulose-5-phosphate reductoisomerase (EC 1.1.1.267). Genes: dxr (FHR99_000164, A0A7W4W2G1)
  2-C-methyl-D-erythritol 4-phosphate + NADP(+) = 1-deoxy-D-xylulose 5-phosphate + NADPH + H(+) [RHEA:13717]
Step 2 of 6: 2-C-methyl-D-erythritol 4-phosphate cytidylyltransferase (EC 2.7.7.60). Genes: ispD (FHR99_000267, A0A7W4W226)
  2-C-methyl-D-erythritol 4-phosphate + CTP + H(+) = 4-CDP-2-C-methyl-D-erythritol + diphosphate [RHEA:13429]
Step 3 of 6: 4-(cytidine 5'-diphospho)-2-C-methyl-D-erythritol kinase (EC 2.7.1.148). Genes: ispE (FHR99_001378, A0A7W4W5D6)
  4-CDP-2-C-methyl-D-erythritol + ATP = 4-CDP-2-C-methyl-D-erythritol 2-phosphate + ADP + H(+) [RHEA:18437]
Step 4 of 6: 2-C-methyl-D-erythritol 2,4-cyclodiphosphate synthase (EC 4.6.1.12). Genes: ispF (FHR99_000268, A0A7W4W346)
  4-CDP-2-C-methyl-D-erythritol 2-phosphate = 2-C-methyl-D-erythritol 2,4-cyclic diphosphate + CMP [RHEA:23864]
Step 5 of 6: (E)-4-hydroxy-3-methylbut-2-enyl-diphosphate synthase (flavodoxin) (EC 1.17.7.3). Genes: ispG (FHR99_000191, A0A7W4W1Z6)
  (2E)-4-hydroxy-3-methylbut-2-enyl diphosphate + oxidized [flavodoxin] + H2O + 2 H(+) = 2-C-methyl-D-erythritol 2,4-cyclic diphosphate + reduced [flavodoxin] [RHEA:43604]
Step 6 of 6: 4-hydroxy-3-methylbut-2-enyl diphosphate reductase (EC 1.17.7.4). Genes: ispH (FHR99_002016, A0A7W4Z779)
  dimethylallyl diphosphate + 2 oxidized [2Fe-2S]-[ferredoxin] + H2O = (2E)-4-hydroxy-3-methylbut-2-enyl diphosphate + 2 reduced [2Fe-2S]-[ferredoxin] + 2 H(+) [RHEA:24825]
  isopentenyl diphosphate + 2 oxidized [2Fe-2S]-[ferredoxin] + H2O = (2E)-4-hydroxy-3-methylbut-2-enyl diphosphate + 2 reduced [2Fe-2S]-[ferredoxin] + 2 H(+) [RHEA:24488]

Pathway: isopentenyl diphosphate biosynthesis via DXP pathway (isoprenoid biosynthesis) in Litorivivens lipolytica.
